Virion - Hepatitis viruses - Chiloscyllium punctatum (brownbanded bambooshark)
KEGG pathway cpun03272
Organism: Chiloscyllium punctatum (brownbanded bambooshark) (Eukaryotes > Animals > other Vertebrates > Cartilaginous fishes)
Derived from the reference map by orthology, which does not show that the pathway is active here.
Class: Genetic Information Processing > Information processing in viruses

[Genes]
fap (140482272): (RefSeq) prolyl endopeptidase FAP isoform X1 [K01278; EC 3.4.14.5]
egfra (140480598): epidermal growth factor receptor [K04361; EC 2.7.10.1]
140453734: claudin-7-like [K06087]
140453735: claudin-4-like [K06087]
140454987: claudin-4-like [K06087]
cldn12 (140471201): (RefSeq) claudin-12 [K06087]
140471655: claudin-6-like [K06087]
140478642: claudin-16-like [K06087]
140478790: claudin-11-like [K06087]
140478798: claudin-1-like [K06087]
140479126: claudin-15-like isoform X1 [K06087]
140479130: claudin-18-like [K06087]
cldn10a (140481014): (RefSeq) claudin-10a [K06087]
140485890: claudin-34-like [K06087]
140485901: claudin-8-like [K06087]
140485926: claudin-14-like [K06087]
140485995: putative claudin-24 [K06087]
140486852: claudin-16-like [K06087]
140487142: claudin-19-like isoform X1 [K06087]
cldn5a (140487835): (RefSeq) claudin 5a [K06087]
140490902: claudin-23-like [K06087]
140491382: claudin-4-like [K06087]
140491384: claudin-4-like [K06087]
140491385: claudin-4-like [K06087]
140491387: claudin-4-like [K06087]
140492592: claudin-15-like [K06087]
140492629: claudin-7-like [K06087]
140495661: claudin-2-like [K06087]
140495885: claudin-2-like [K06087]
oclnb (140483697): occludin [K06088]
hspg2 (140487170): basement membrane-specific heparan sulfate proteoglycan core protein [K06255]
140457925: CD9 antigen-like isoform X1 [K06460]
cd9a (140466691): (RefSeq) CD9 molecule a [K06460]
140467095: CD9 antigen-like isoform X1 [K06460]
cd63 (140471107): (RefSeq) CD63 antigen isoform X1 [K06497]
140481794: CD63 antigen-like [K06497]
cd81a (140493532): (RefSeq) CD81 molecule a [K06508]
lamp1a (140486077): (RefSeq) lysosome-associated membrane glycoprotein 1a [K06528]
140492634: macrosialin-like [K06528]
lamp2 (140495930): (RefSeq) lysosome-associated membrane glycoprotein 2 isoform X1 [K06528]
140482884: epithelial cell adhesion molecule-like [K06737]
tsg101a (140493541): ESCRT-I complex subunit TSG101 [K12183]
chmp1b (140495717): charged multivesicular body protein 1 [K12197]
chmp1a (140496346): charged multivesicular body protein 1 [K12197]
pdcd6ip (140477360): programmed cell death 6-interacting protein [K12200]
scarb1 (140488016): scavenger receptor class B, member 1 [K13885]
140488018: scavenger receptor class B, member 1 [K13885]
slc10a1 (140476487): solute carrier family 10 (sodium/bile acid cotransporter), member 1 [K14341]
chmp7 (140459735): charged multivesicular body protein 7 [K15053]
ist1 (140496377): vacuolar protein sorting-associated protein IST1 [K19476]
